MapMan bin: Cell cycle organisation > mitosis and meiosis > chromosome segregation > centromere assembly and maintenance > chromosome passenger complex (CPC)
Species: Setaria viridis
Database: MapMan bin assignment (PLAZA 5.0)
Identifier: 13.3.2.2.1
Parent bin: Cell cycle organisation > mitosis and meiosis > chromosome segregation > centromere assembly and maintenance
Child terms with annotated genes: Cell cycle organisation > mitosis and meiosis > chromosome segregation > centromere assembly and maintenance > chromosome passenger complex (CPC) > kinase component beta-AURORA (1); Cell cycle organisation > mitosis and meiosis > chromosome segregation > centromere assembly and maintenance > chromosome passenger complex (CPC) > component INCENP/WYRD (2); Cell cycle organisation > mitosis and meiosis > chromosome segregation > centromere assembly and maintenance > chromosome passenger complex (CPC) > component BORR (2)

Cell cycle organisation > mitosis and meiosis > chromosome segregation > centromere assembly and maintenance > chromosome passenger complex (CPC) > kinase component beta-AURORA (1):
LOC117845993

Cell cycle organisation > mitosis and meiosis > chromosome segregation > centromere assembly and maintenance > chromosome passenger complex (CPC) > component INCENP/WYRD (2):
LOC117844582, LOC117859619

Cell cycle organisation > mitosis and meiosis > chromosome segregation > centromere assembly and maintenance > chromosome passenger complex (CPC) > component BORR (2):
LOC117841396 LOC117854866
